MapMan bin: Secondary metabolism > phenolics > flavonoid biosynthesis > isoflavonoids
Species: Populus trichocarpa
Database: MapMan bin assignment (PLAZA 5.0)
Identifier: 9.2.2.9
Parent bin: Secondary metabolism > phenolics > flavonoid biosynthesis
Child terms with annotated genes: Secondary metabolism > phenolics > flavonoid biosynthesis > isoflavonoids > isoflavone synthase (5)

Secondary metabolism > phenolics > flavonoid biosynthesis > isoflavonoids > isoflavone synthase (5):
- LOC18098816 (cytochrome P450 93B2)
- LOC18099865 (3,9-dihydroxypterocarpan 6A-monooxygenase)
- LOC7483990 (cytochrome P450 93A3)
- LOC7473876 (cytochrome P450 93B2)
- LOC18098817 (cytochrome P450 93B2)
